EMBL GEMs Pseudoalteromonas piscicida DE2 B: Aromatic Compounds Degradation, B Ketoadipate pathway
Organism: Pseudoalteromonas piscicida DE2 B
4 reactions and 2 genes.
The model file names no subsystems; reactions are grouped by the subsystem or pathway that their identifiers have in BiGG, VMH, KEGG or MetaCyc, so a group may be only a fragment of its pathway.

1. Protocatechuate 3 4 dioxygenase (PCADYOX), EC 1.13.11.3
   O2 + 3,4-Dihydroxybenzoate => 2 H+ + Cis,cis-Butadiene-1,2,4-tricarboxylate  (cytosol)

2. MUCCY kt (MUCCY_kt), EC 5.5.1.2
   H+ + Cis,cis-Butadiene-1,2,4-tricarboxylate => 4-Carboxymuconolactone  (cytosol)

3. 4CMLCL kt (4CMLCL_kt), EC 4.1.1.44
   H+ + 4-Carboxymuconolactone => CO2 + 5-Oxo-4,5-dihydrofuran-2-acetate  (cytosol)

4. 3-oxoadipate enol-lactone hydrolase (OXOAEL), EC 3.1.1.24
   H2O + 5-Oxo-4,5-dihydrofuran-2-acetate => H+ + 3-Oxoadipate  (cytosol)
   Genes: WP_088530015.1 or WP_088530719.1